Organism: Medicago truncatula
Source: MapMan bin assignment (PLAZA 5.0)

Arginine methyltransferase (1):
Medtr3g108640

MapMan bin: RNA processing > pre-mRNA splicing > spliceosome-associated non-snRNP MOS4-associated complex (MAC) > recruitment to spliceosome
Identifier: 16.2.5.3
Parent bin: RNA processing > pre-mRNA splicing > spliceosome-associated non-snRNP MOS4-associated complex (MAC)
Child terms with annotated genes: RNA processing > pre-mRNA splicing > spliceosome-associated non-snRNP MOS4-associated complex (MAC) > recruitment to spliceosome > arginine methyltransferase (PRMT5/CAU1) (1)
